4-hydroxyphenylpyruvate biosynthesis

Organism: Prunus avium
Source: SweetcherryCyc enzyme list, placed on PMN pathways by enzyme name (computationally predicted pathway/genome database)

Steps:
1. L-tyrosine + 2-oxoglutarate <=> 3-(4-hydroxyphenyl)pyruvate + L-glutamate (EC 2.6.1.1, 2.6.1.57, 2.6.1.5, 2.6.1.27; TYROSINE-AMINOTRANSFERASE-RXN)
   enzyme: tyrosine aminotransferase, encoded by PAV_SC0000716.1_G270.1.MK, PAV_SC0011903.1_G010.1.BR, PAV_SC0001928.1_G020.1.MK, PAV_SC0002893.1_G220.1.MK, PAV_SC0002893.1_G230.1.MK, PAV_SC0003492.1_G160.1.MK
   enzyme: aromatic-amino-acid transaminase, encoded by PAV_SC0000773.1_G030.1.MK, PAV_SC0009428.1_G010.1.MK, PAV_SC0003135.1_G020.1.MK

Genes (9): PAV_SC0000716.1_G270.1.MK, PAV_SC0000773.1_G030.1.MK, PAV_SC0009428.1_G010.1.MK, PAV_SC0011903.1_G010.1.BR, ACS12, PAV_SC0002893.1_G220.1.MK, PAV_SC0002893.1_G230.1.MK, PAV_SC0003135.1_G020.1.MK, TAT7

Identifier: PWY-5886
Synonyms: 4-hydroxyphenylpyruvic acid biosynthesis
Pathway class: Aromatic Compound Biosynthesis
Part of: superpathway of plastoquinol biosynthesis
Evidence in the reference record: computational

Summary (from the reference record of this pathway):
The conversion of L-tyrosine to 3-(4-hydroxyphenyl)pyruvate by an aminotransferase is a common reaction, found in most organisms. In some organisms it is part of degradative pathways (as in L-tyrosine degradation I) while in others it is part of biosynthetic pathways (as in plastoquinol-9 biosynthesis I). 3-(4-hydroxyphenyl)pyruvate is an central precursor, which is used for the synthesis of primary metabolites such as plastoquinone-9 and vitamin E, both important quinones found in all oxygenic photosynthetic organisms, as well as secondary metabolites, such as rosmarinate.
